Protein export - Chryseobacterium scophthalmum
KEGG pathway csco03060
Organism: Chryseobacterium scophthalmum (Prokaryotes > Bacteria > Bacteroidota > Chryseobacterium)
The steps and any description are KEGG's general ones. This genome's genes are matched to them by orthology.
Only part of this genome's gene assignments is listed here.
Class: Genetic Information Processing > Folding, sorting and degradation

[Genes]
* secA (ACLB9Y_18620): (GenBank) preprotein translocase subunit SecA [K03070; EC 7.4.2.8]
* secE (ACLB9Y_01055): preprotein translocase subunit SecE [K03073]
* secG (ACLB9Y_02560): preprotein translocase subunit SecG [K03075]
* secY (ACLB9Y_15895): preprotein translocase subunit SecY [K03076]
* lepB (ACLB9Y_02795): (GenBank) signal peptidase I [K03100; EC 3.4.21.89]
* ACLB9Y_19325: lipoprotein signal peptidase [K03101; EC 3.4.23.36]
* ffh (ACLB9Y_06450): (GenBank) signal recognition particle protein [K03106; EC 3.6.5.4]
* ftsY (ACLB9Y_01995): fused signal recognition particle receptor [K03110]
* tatC (ACLB9Y_05940): sec-independent protein translocase protein TatC [K03118]
* yajC (ACLB9Y_00605): preprotein translocase subunit YajC [K03210]
* yidC (ACLB9Y_14150): YidC/Oxa1 family membrane protein insertase [K03217]
* secD (ACLB9Y_09115): SecD/SecF fusion protein [K12257]
